EMBL GEMs Paraburkholderia phymatum STM815: Glyoxylate Metabolism
Organism: Paraburkholderia phymatum STM815
4 reactions and 6 genes.
The model file names no subsystems; reactions are grouped by the subsystem or pathway that their identifiers have in BiGG, VMH, KEGG or MetaCyc, so a group may be only a fragment of its pathway.

1. Glyoxalate carboligase (GLXCL), EC 4.1.1.47
   2 Glyoxylate + H+ → 2-Hydroxy-3-oxopropanoate + CO2  (cytosol)
   Genes: WP_012401012.1

2. Glycerate kinase (GLYCK), EC 2.7.1.31
   ATP + (R)-Glycerate → 3-Phospho-D-glycerate + ADP + H+  (cytosol)
   Genes: WP_012400414.1 or WP_012404191.1

3. Glycolate dehydrogenase (NAD) (GLYCLTDx), EC 1.1.1.79
   Glyoxylate + H+ + NADH → Glycolate + NAD+  (cytosol)
   Genes: WP_012399588.1 or WP_012400648.1 or WP_012405754.1

4. Glycolate dehydrogenase (NADP) (GLYCLTDy), EC 1.1.1.79
   Glyoxylate + H+ + NADPH → Glycolate + NADP+  (cytosol)
   Genes: WP_012399588.1 or WP_012400648.1 or WP_012405754.1

Genes: WP_012401012.1, WP_012400414.1, WP_012404191.1, WP_012399588.1, WP_012400648.1, WP_012405754.1